Riboflavin metabolism - Agaricus bisporus var. burnettii JB137-S8
KEGG pathway abp00740
Organism: Agaricus bisporus var. burnettii JB137-S8 (Eukaryotes > Fungi > Basidiomycetes > Agaricomycetes)
The steps and any description are KEGG's general ones. This genome's genes are matched to them by orthology.
Class: Metabolism > Metabolism of cofactors and vitamins

## Riboflavin biosynthesis, fungi, GTP => riboflavin/FMN/FAD (module M00911, partly present)
Step 1: GTP => 2,5-Diamino-6-(5-phospho-D-ribosylamino)pyrimidin-4(3H)-one. GTP + 4 H2O <=> Formate + 2,5-Diamino-6-(5-phospho-D-ribosylamino)pyrimidin-4(3H)-one + 2 Orthophosphate (R00425, EC 3.5.4.25). Catalysed by GTP cyclohydrolase II: AGABI1DRAFT_113593 (AGABI1DRAFT113593).
Step 2: 2,5-Diamino-6-(5-phospho-D-ribosylamino)pyrimidin-4(3H)-one => 2,5-Diamino-6-(5-phospho-D-ribitylamino)pyrimidin-4(3H)-one. 2,5-Diamino-6-(5-phospho-D-ribosylamino)pyrimidin-4(3H)-one + NADH + H+ <=> 2,5-Diamino-6-(5-phospho-D-ribitylamino)pyrimidin-4(3H)-one + NAD+ (R09375, EC 1.1.1.302). Catalysed by 2,5-diamino-6-(ribosylamino)-4(3H)-pyrimidinone 5'-phosphate reductase: AGABI1DRAFT_67276 (AGABI1DRAFT67276). Alternatively: 2,5-Diamino-6-(5-phospho-D-ribosylamino)pyrimidin-4(3H)-one + NADPH + H+ <=> 2,5-Diamino-6-(5-phospho-D-ribitylamino)pyrimidin-4(3H)-one + NADP+ (R09376, EC 1.1.1.302). Catalysed by 2,5-diamino-6-(ribosylamino)-4(3H)-pyrimidinone 5'-phosphate reductase: AGABI1DRAFT_67276.
Step 3: 2,5-Diamino-6-(5-phospho-D-ribitylamino)pyrimidin-4(3H)-one => 5-Amino-6-(5'-phospho-D-ribitylamino)uracil. Reaction R09377. No gene is listed for this step.
Step 4: 5-Amino-6-(5'-phospho-D-ribitylamino)uracil => 5-Amino-6-(1-D-ribitylamino)uracil. Reaction R07280. No gene is listed for this step.
Step 5: New starting compound: D-Ribulose 5-phosphate => L-3,4-Dihydroxybutan-2-one 4-phosphate. D-Ribulose 5-phosphate <=> L-3,4-Dihydroxybutan-2-one 4-phosphate + Formate (R07281, EC 4.1.99.12). Catalysed by 3,4-dihydroxy 2-butanone 4-phosphate synthase: AGABI1DRAFT_54835 (AGABI1DRAFT54835).
Step 6: 5-Amino-6-(1-D-ribitylamino)uracil + L-3,4-Dihydroxybutan-2-one 4-phosphate => 6,7-Dimethyl-8-(D-ribityl)lumazine. 5-Amino-6-(1-D-ribitylamino)uracil + L-3,4-Dihydroxybutan-2-one 4-phosphate <=> 6,7-Dimethyl-8-(D-ribityl)lumazine + 2 H2O + Orthophosphate (R04457, EC 2.5.1.78). Catalysed by 6,7-dimethyl-8-ribityllumazine synthase: AGABI1DRAFT_111109 (AGABI1DRAFT111109).
Step 7: 6,7-Dimethyl-8-(D-ribityl)lumazine => Riboflavin. 2 6,7-Dimethyl-8-(D-ribityl)lumazine <=> Riboflavin + 5-Amino-6-(1-D-ribitylamino)uracil (R00066, EC 2.5.1.9). Catalysed by riboflavin synthase: AGABI1DRAFT_51761 (AGABI1DRAFT51761).
Step 8: Riboflavin => FMN. ATP + Riboflavin <=> ADP + FMN (R00549, EC 2.7.1.26). Catalysed by riboflavin kinase: AGABI1DRAFT_58315 (AGABI1DRAFT58315).
Step 9: FMN => FAD. ATP + FMN <=> Diphosphate + FAD (R00161, EC 2.7.7.2). Catalysed by FAD synthetase: AGABI1DRAFT_114671 (AGABI1DRAFT114671).

## Further reactions
  FMN => Riboflavin. FMN + H2O <=> Riboflavin + Orthophosphate (R00548, EC 3.1.3.2). Catalysed by low molecular weight phosphotyrosine protein phosphatase: AGABI1DRAFT_88519 (AGABI1DRAFT88519).
  Dimethylallyl diphosphate => Dimethylallyl phosphate. Dimethylallyl diphosphate + H2O <=> Dimethylallyl phosphate + Orthophosphate (R12896, EC 3.6.1.-). Catalysed by ADP-ribose diphosphatase: AGABI1DRAFT_118315 (AGABI1DRAFT118315).
